PHAs Metabolism in Sphingobium cloacae NBRC 102517
Subsystem of EMBL GEMs Sphingobium cloacae NBRC 102517, a genome-scale metabolic model of Sphingobium cloacae NBRC 102517. It holds 24 reactions and 3 genes.
The model file names no subsystems; reactions are grouped by the subsystem or pathway that their identifiers have in BiGG, VMH, KEGG or MetaCyc, so a group may be only a fragment of its pathway.

1. 3 Hydroxyacyl ACPCoA Transacylase (3HAACOAT100)
   (R)-3-Hydroxydecanoyl-[acyl-carrier protein] + CoA <=> Acyl carrier protein + (R)-Hydroxydecanoyl-CoA  (cytosol)

2. 3 Hydroxyacyl ACPCoA Transacylase (3HAACOAT120)
   (R)-3-Hydroxydodecanoyl-[acyl-carrier protein] + CoA <=> Acyl carrier protein + (R)-3-Hydroxydodecanoyl-CoA  (cytosol)

3. 3 Hydroxyacyl ACPCoA Transacylase (3HAACOAT140)
   (R)-3-Hydroxytetradecanoyl-[acyl-carrier protein] + CoA <=> Acyl carrier protein + (R)-3-hydroxytetradecanoyl-coa  (cytosol)

4. 3 Hydroxyacyl ACPCoA Transacylase (3HAACOAT60)
   (R)-3-Hydroxyhexanoyl-[acyl-carrier protein] + CoA <=> Acyl carrier protein + (R)-Hydroxyhexanoyl-CoA  (cytosol)

5. 3 Hydroxyacyl ACPCoA Transacylase (3HAACOAT80)
   (R)-3-Hydroxyoctanoyl-[acyl-carrier protein] + CoA <=> Acyl carrier protein + (R)-Hydroxyoctanoyl-CoA  (cytosol)

6. PHAPC80
   (R)-Hydroxyoctanoyl-CoA + Medium-chain length Polyhydroxyalkanoate growing. => CoA + C8:0-Medium-chain length Polyhydroxyalkanoate.  (cytosol)
   Genes: WP_066517594.1

7. DPHAPC80
   CoA + C8:0-Medium-chain length Polyhydroxyalkanoate. => (R)-Hydroxyoctanoyl-CoA + Medium-chain length Polyhydroxyalkanoate growing.  (cytosol)
   Genes: WP_066518997.1

8. 3R  3 Hydroxyacyl CoANADP oxidoreductase (RHACOAR80), EC 1.1.1.36
   3-Oxooctanoyl-CoA + H+ + NADPH <=> NADP+ + (R)-Hydroxyoctanoyl-CoA  (cytosol)
   Genes: WP_066514633.1

9. PHAPC100
   (R)-Hydroxydecanoyl-CoA + Medium-chain length Polyhydroxyalkanoate growing. => CoA + C10:0-Medium-chain length Polyhydroxyalkanoate.  (cytosol)
   Genes: WP_066517594.1

10. DPHAPC100
   CoA + C10:0-Medium-chain length Polyhydroxyalkanoate. => (R)-Hydroxydecanoyl-CoA + Medium-chain length Polyhydroxyalkanoate growing.  (cytosol)
   Genes: WP_066518997.1

11. 3R  3 Hydroxyacyl CoANADP oxidoreductase (RHACOAR100), EC 1.1.1.36
   3-Oxodecanoyl-CoA + H+ + NADPH <=> NADP+ + (R)-Hydroxydecanoyl-CoA  (cytosol)
   Genes: WP_066514633.1

12. PHAPC120
   (R)-3-Hydroxydodecanoyl-CoA + Medium-chain length Polyhydroxyalkanoate growing. => CoA + C12:0-Medium-chain length Polyhydroxyalkanoate.  (cytosol)
   Genes: WP_066517594.1

13. DPHAPC120
   CoA + C12:0-Medium-chain length Polyhydroxyalkanoate. => (R)-3-Hydroxydodecanoyl-CoA + Medium-chain length Polyhydroxyalkanoate growing.  (cytosol)
   Genes: WP_066518997.1

14. R  Hydroxyacyl CoANADP oxidoreductase (RHACOAR120)
   3-Oxododecanoyl-CoA + H+ + NADPH <=> NADP+ + (R)-3-Hydroxydodecanoyl-CoA  (cytosol)
   Genes: WP_066514633.1

15. PHAPC121
   (R)-Hydroxydodecanoyl-5-en-CoA + Medium-chain length Polyhydroxyalkanoate growing. => CoA + C12:1-Medium-chain length Polyhydroxyalkanoate.  (cytosol)
   Genes: WP_066517594.1

16. DPHAPC121
   CoA + C12:1-Medium-chain length Polyhydroxyalkanoate. => (R)-Hydroxydodecanoyl-5-en-CoA + Medium-chain length Polyhydroxyalkanoate growing.  (cytosol)
   Genes: WP_066518997.1

17. PHAPC140
   (R)-3-hydroxytetradecanoyl-coa + Medium-chain length Polyhydroxyalkanoate growing. => CoA + C14:0-Medium-chain length Polyhydroxyalkanoate.  (cytosol)
   Genes: WP_066517594.1

18. DPHAPC140
   CoA + C14:0-Medium-chain length Polyhydroxyalkanoate. => (R)-3-hydroxytetradecanoyl-coa + Medium-chain length Polyhydroxyalkanoate growing.  (cytosol)
   Genes: WP_066518997.1

19. 3R  3 Hydroxyacyl CoANADP oxidoreductase (RHACOAR140), EC 1.1.1.36
   3-Oxotetradecanoyl-CoA + H+ + NADPH <=> NADP+ + (R)-3-hydroxytetradecanoyl-coa  (cytosol)
   Genes: WP_066514633.1

20. PHAPC141
   (R)-3-hydroxy-cis-myristol-7-eoyl-CoA + Medium-chain length Polyhydroxyalkanoate growing. => CoA + C14:1-Medium-chain length Polyhydroxyalkanoate.  (cytosol)
   Genes: WP_066517594.1

21. DPHAPC141
   CoA + C14:1-Medium-chain length Polyhydroxyalkanoate. => (R)-3-hydroxy-cis-myristol-7-eoyl-CoA + Medium-chain length Polyhydroxyalkanoate growing.  (cytosol)
   Genes: WP_066518997.1

22. PHAPC60
   (R)-Hydroxyhexanoyl-CoA + Medium-chain length Polyhydroxyalkanoate growing. => CoA + C6:0-Medium-chain length Polyhydroxyalkanoate  (cytosol)
   Genes: WP_066517594.1

23. DPHAPC60
   CoA + C6:0-Medium-chain length Polyhydroxyalkanoate => (R)-Hydroxyhexanoyl-CoA + Medium-chain length Polyhydroxyalkanoate growing.  (cytosol)
   Genes: WP_066518997.1

24. 3R  3 Hydroxyacyl CoANADP oxidoreductase (RHACOAR60), EC 1.1.1.36
   3-Oxohexanoyl-CoA + H+ + NADPH <=> NADP+ + (R)-Hydroxyhexanoyl-CoA  (cytosol)
   Genes: WP_066514633.1